RNA biosynthesis > transcriptional regulation > Homeobox  transcription factor superfamily > transcription factor (PINTOX)
Glycine max, MapMan bin assignment (MapMan store resource 533)

Identifier: 15.5.3.10
Parent bin: RNA biosynthesis > transcriptional regulation > Homeobox  transcription factor superfamily

Genes assigned to this bin (2):
- LOC100784216 (protein OVEREXPRESSOR OF CATIONIC PEROXIDASE 3)
- LOC100798718 (protein OVEREXPRESSOR OF CATIONIC PEROXIDASE 3)
